DTMP biosynthesis via salvage pathway in Vibrio aquaticus

Class: Pyrimidine metabolism. Proteins placed by automatic annotation (unreviewed entries).

Sub-pathway: dTMP from thymine
Step 1 of 2: thymidine phosphorylase (EC 2.4.2.4); pyrimidine-nucleoside phosphorylase (EC 2.4.2.2). Genes: deoA (EJ063_09770, A0A3S0P6H5)
  thymidine + phosphate = 2-deoxy-alpha-D-ribose 1-phosphate + thymine [RHEA:16037]
